One subsystem of EMBL GEMs Acinetobacter tandoii DSM 14970 CIP 107469, a genome-scale metabolic model of Acinetobacter tandoii DSM 14970 CIP 107469: 3 reactions and 4 genes.
The model file names no subsystems; reactions are grouped by the subsystem or pathway that their identifiers have in BiGG, VMH, KEGG or MetaCyc, so a group may be only a fragment of its pathway.

- Glycolate + O2 -> Glyoxylate + Hydrogen peroxide in the cytosol. Glycolate oxidase (EC 1.1.3.15), encoded by WP_016168664.1.
- Glyoxylate + H2O + NAD+ -> 2 H+ + NADH + Oxalate in the cytosol. Glyoxylate oxidase, encoded by WP_016167015.1 or WP_016167649.1.
- Glycine + H2O + O2 -> Glyoxylate + Hydrogen peroxide + Ammonium in the cytosol. Glycine oxidase (EC 1.4.3.19, 1.4.3.3), encoded by WP_016167248.1.

Subsystem: Glyoxylate and dicarboxylate metabolism